DUMP biosynthesis in Rhodonellum psychrophilum GCM71 = DSM 17998

Class: Pyrimidine metabolism. Proteins placed by automatic annotation (unreviewed entries).

Sub-pathway: dUMP from dCTP (dUTP route)
Step 2 of 2: dUTP diphosphatase (EC 3.6.1.23). Genes: dut (P872_25370, U5C2Y0)
  dUTP + H2O = dUMP + diphosphate + H(+) [RHEA:10248]
